Organism: Thermoflavimicrobium dichotomicum. Proteins placed by automatic annotation (unreviewed entries).

Sub-pathway: phosphatidylglycerol from CDP-diacylglycerol
Step 1 of 2: CDP-diacylglycerol--glycerol-3-phosphate 1-phosphatidyltransferase (EC 2.7.8.5). Genes: SAMN05421852_106108 (A0A1I3PT51)
  a CDP-1,2-diacyl-sn-glycerol + sn-glycerol 3-phosphate = a 1,2-diacyl-sn-glycero-3-phospho-(1'-sn-glycero-3'-phosphate) + CMP + H(+) [RHEA:12593]

Not placed at a step:
Other members. Genes: SAMN05421852_101277 (A0A1I3K058)

Pathway: phosphatidylglycerol biosynthesis (phospholipid metabolism) in Thermoflavimicrobium dichotomicum.
